Organism: Rousettus aegyptiacus. Proteins placed by automatic annotation (unreviewed entries).

Sub-pathway: protein N(6)-(lipoyl)lysine from octanoyl-[acyl-carrier-protein]
Step 1 of 2: lipoyl(octanoyl) transferase (EC 2.3.1.181). Genes: HJG63_007663 (A0A7J8H1K2)
  octanoyl-[ACP] + L-lysyl-[protein] = N(6)-octanoyl-L-lysyl-[protein] + holo-[ACP] + H(+) [RHEA:17665]
Step 2 of 2: lipoyl synthase (EC 2.8.1.8). Genes: LIAS (HJG63_007622, A0A7J8E7P5)
  [[Fe-S] cluster scaffold protein carrying a second [4Fe-4S](2+) cluster] + N(6)-octanoyl-L-lysyl-[protein] + 2 oxidized [2Fe-2S]-[ferredoxin] + 2 S-adenosyl-L-methionine + 4 H(+) = [[Fe-S] cluster scaffold protein] + N(6)-[(R)-dihydrolipoyl]-L-lysyl-[protein] + 4 Fe(3+) + 2 hydrogen sulfide + 2 5'-deoxyadenosine + 2 L-methionine + 2 reduced [2Fe-2S]-[ferredoxin] [RHEA:16585]

Pathway: protein lipoylation via endogenous pathway (protein modification) in Rousettus aegyptiacus.
